# Tyrosine metabolism - Bizionia sp. M204
KEGG pathway bia00350
Organism: Bizionia sp. M204 (Prokaryotes > Bacteria > Bacteroidota > Bizionia)
Genes are placed on KEGG's reference pathway by orthology. The organism may not use every step.
Class: Metabolism > Amino acid metabolism

## Tyrosine degradation, tyrosine => homogentisate (module M00044, partly present)
Step 1: L-Tyrosine <=> 3-(4-Hydroxyphenyl)pyruvate. L-Tyrosine + 2-Oxoglutarate <=> 3-(4-Hydroxyphenyl)pyruvate + L-Glutamate (R00734, EC 2.6.1.1, 2.6.1.9). Catalysed by aspartate aminotransferase: GMA17_00175, GMA17_09690, GMA17_09990; histidinol-phosphate aminotransferase: hisC (GMA17_04470).
Step 2: 3-(4-Hydroxyphenyl)pyruvate => Homogentisate. 3-(4-Hydroxyphenyl)pyruvate + Oxygen <=> Homogentisate + CO2 (R02521, EC 1.13.11.27). Catalysed by 4-hydroxyphenylpyruvate dioxygenase: hppD (GMA17_11905).
Step 3: Homogentisate => 4-Maleylacetoacetate. Homogentisate + Oxygen <=> 4-Maleylacetoacetate (R02519, EC 1.13.11.5). Catalysed by homogentisate 1,2-dioxygenase: GMA17_11910.
Step 4: 4-Maleylacetoacetate => 4-Fumarylacetoacetate. Reaction R03181. No gene is listed for this step.
Step 5: 4-Fumarylacetoacetate => Acetoacetate + Fumarate. Acetoacetate + Fumarate <=> 4-Fumarylacetoacetate + H2O (R01364, EC 3.7.1.2). Catalysed by fumarylacetoacetase: fahA (GMA17_02605).

## Further reactions
  Succinate semialdehyde => Succinate. Succinate semialdehyde + NAD+ + H2O <=> Succinate + NADH + H+ (R00713, EC 1.2.1.16). Catalysed by succinate-semialdehyde dehydrogenase / glutarate-semialdehyde dehydrogenase: GMA17_04605, GMA17_07455.
  Succinate semialdehyde => Succinate. Succinate semialdehyde + NADP+ + H2O <=> Succinate + NADPH + H+ (R00714, EC 1.2.1.16, 1.2.1.79). Catalysed by succinate-semialdehyde dehydrogenase / glutarate-semialdehyde dehydrogenase: GMA17_04605, GMA17_07455.
